# Clcnka
Organism: Mus musculus (translated from human by orthology)
Identifier: Q9WUB7
Protein name: Chloride channel protein ClC-Ka

Regulation collected from pathway and interaction resources:
- Klf15 (Krueppel-like factor 15) represses transcription of Clcnka [GEREDB, TFactS, TRRUST, DoRothEA confidence D; PMID 10982849, 11473619, 16615998]
- Maz induces transcription of Clcnka [TRRUST, DoRothEA confidence D; PMID 10982849, 11473619]
- Smarca4 (SWI/SNF-related matrix-associated actin-dependent regulator of chromatin subfamily A member 4) regulates transcription of Clcnka [PAZAR; PMID 19505939]
- Binding partners, no direction known: Clcnka [DIP, HINT, Lit-BM-17; PMID 17562318]